Organism: Paraneptunicella aestuarii NBU2194, genome GCF_019900845.1 (Gammaproteobacteria); 8 of 8 orthologous groups of one pathway present.

- PlsB, Glycerol-3-phosphate O-acyltransferase (COG2937; EC 2.3.1.15): KIH87_RS00350 (WP_232359562.1, 826 aa)
  sn-glycerol 3-phosphate + an acyl-CoA = a 1-acyl-sn-glycero-3-phosphate + CoA
- PlsC, 1-acyl-sn-glycerol-3-phosphate acyltransferase (COG0204; EC 2.3.1.51): KIH87_RS02445 (WP_232359958.1, 295 aa), KIH87_RS02450 (WP_232359959.1, 296 aa), KIH87_RS09250 (WP_232361246.1, 212 aa), KIH87_RS18945 (WP_232359414.1, 404 aa)
  a 1-acyl-sn-glycero-3-phosphate + an acyl-CoA = a 1,2-diacyl-sn-glycero-3-phosphate + CoA
- CdsA, CDP-diglyceride synthetase (COG0575; EC 2.7.7.41): KIH87_RS04935 (WP_232360427.1, 287 aa)
  a 1,2-diacyl-sn-glycero-3-phosphate + CTP + H(+) = a CDP-1,2-diacyl-sn-glycerol + diphosphate
- Cls, Phosphatidylserine/phosphatidylglycerophosphate/cardiolipin synthase (COG1502; EC 2.7.8.8): KIH87_RS04265 (WP_232360298.1, 485 aa)
  a CDP-1,2-diacyl-sn-glycerol + L-serine = a 1,2-diacyl-sn-glycero-3-phospho-L-serine + CMP + H(+)
- Psd, Phosphatidylserine decarboxylase (COG0688; EC 4.1.1.65): KIH87_RS12270 (WP_232358156.1, 301 aa), KIH87_RS19035 (WP_232359430.1, 289 aa)
  a 1,2-diacyl-sn-glycero-3-phospho-L-serine + H(+) = a 1,2-diacyl-sn-glycero-3-phosphoethanolamine + CO2
- PgsA, Phosphatidylglycerophosphate synthase (COG0558; EC 2.7.8.5): KIH87_RS11105 (WP_232357944.1, 196 aa)
  a CDP-1,2-diacyl-sn-glycerol + sn-glycerol 3-phosphate = a 1,2-diacyl-sn-glycero-3-phospho-(1'-sn-glycero-3'-phosphate) + CMP + H(+)
- PgpA, Phosphatidylglycerophosphatase A (COG1267; EC 3.1.3.27): KIH87_RS12510 (WP_232358203.1, 169 aa)
  a 1,2-diacyl-sn-glycero-3-phospho-(1'-sn-glycero-3'-phosphate) + H2O = a 1,2-diacyl-sn-glycero-3-phospho-(1'-sn-glycerol) + phosphate
- PgpB, Membrane-associated phospholipid phosphatase (COG0671; EC 3.1.3.27): KIH87_RS01190 (WP_232361406.1, 170 aa)
  a 1,2-diacyl-sn-glycero-3-phospho-(1'-sn-glycero-3'-phosphate) + H2O = a 1,2-diacyl-sn-glycero-3-phospho-(1'-sn-glycerol) + phosphate

Pathway or system: Phospholipid biosynthesis.
